# Folate biosynthesis - Thermotoga maritima MSB8
KEGG pathway tma00790
Organism: Thermotoga maritima MSB8 (Prokaryotes > Bacteria > Thermotogota > Thermotoga)
Derived from the reference map by orthology, which does not show that the pathway is active here.
Class: Metabolism > Metabolism of cofactors and vitamins

Tetrahydrofolate biosynthesis, GTP => THF (module M00126, partly present)
(1) GTP => Formamidopyrimidine nucleoside triphosphate. GTP + H2O <=> Formamidopyrimidine nucleoside triphosphate (R00428, EC 3.5.4.16). Catalysed by GTP cyclohydrolase IB: TM0039.
(2) Formamidopyrimidine nucleoside triphosphate => 2,5-Diaminopyrimidine nucleoside triphosphate. Formamidopyrimidine nucleoside triphosphate + H2O <=> 2,5-Diaminopyrimidine nucleoside triphosphate + Formate (R05046, EC 3.5.4.16). Catalysed by GTP cyclohydrolase IB: TM0039.
(3) 2,5-Diaminopyrimidine nucleoside triphosphate <=> 2,5-Diamino-6-(5'-triphosphoryl-3',4'-trihydroxy-2'-oxopentyl)-amino-4-oxopyrimidine (R05048, EC 3.5.4.16). Catalysed by GTP cyclohydrolase IB: TM0039.
(4) 2,5-Diamino-6-(5'-triphosphoryl-3',4'-trihydroxy-2'-oxopentyl)-amino-4-oxopyrimidine => 7,8-Dihydroneopterin 3'-triphosphate. 7,8-Dihydroneopterin 3'-triphosphate + H2O <=> 2,5-Diamino-6-(5'-triphosphoryl-3',4'-trihydroxy-2'-oxopentyl)-amino-4-oxopyrimidine (R04639, EC 3.5.4.16). Catalysed by GTP cyclohydrolase IB: TM0039.
(5) 7,8-Dihydroneopterin 3'-triphosphate => Dihydroneopterin phosphate. Reaction R04638. No gene is listed for this step.
(6) Dihydroneopterin phosphate => 7,8-Dihydroneopterin. Reaction R04621. No gene is listed for this step.
  Alternative to steps 5-6: 7,8-Dihydroneopterin 3'-triphosphate => 7,8-Dihydroneopterin. 7,8-Dihydroneopterin 3'-triphosphate + 3 H2O <=> 7,8-Dihydroneopterin + 3 Orthophosphate (R04620, EC 3.1.3.1). Catalysed by alkaline phosphatase: TM0156.
(7) 7,8-Dihydroneopterin => 6-(Hydroxymethyl)-7,8-dihydropterin. Reaction R03504. No gene is listed for this step.
(8) 6-(Hydroxymethyl)-7,8-dihydropterin => 6-Hydroxymethyl-7,8-dihydropterin diphosphate. ATP + 6-(Hydroxymethyl)-7,8-dihydropterin <=> AMP + 6-Hydroxymethyl-7,8-dihydropterin diphosphate (R03503, EC 2.7.6.3). Catalysed by 2-amino-4-hydroxy-6-hydroxymethyldihydropteridine diphosphokinase: TM0041.
(9) From the product of step 7: 6-(Hydroxymethyl)-7,8-dihydropterin => Dihydropteroate. 6-(Hydroxymethyl)-7,8-dihydropterin + 4-Aminobenzoate <=> Dihydropteroate + H2O (R03066, EC 2.5.1.15). Catalysed by dihydropteroate synthase: TM0040.
(10) From the product of step 8: 6-Hydroxymethyl-7,8-dihydropterin diphosphate => Dihydropteroate. 6-Hydroxymethyl-7,8-dihydropterin diphosphate + 4-Aminobenzoate <=> Diphosphate + Dihydropteroate (R03067, EC 2.5.1.15). Catalysed by dihydropteroate synthase: TM0040.
(11) Dihydropteroate => Dihydrofolate. ATP + Dihydropteroate + L-Glutamate <=> ADP + Orthophosphate + Dihydrofolate (R02237, EC 6.3.2.12, 6.3.2.17). Catalysed by dihydrofolate synthase / folylpolyglutamate synthase: TM0166.
(12) Dihydrofolate <=> Tetrahydrofolate. Tetrahydrofolate + NAD+ <=> Dihydrofolate + NADH + H+ (R00936, EC 1.5.1.3). Catalysed by dihydrofolate reductase: TM1641. Alternatively: Tetrahydrofolate + NADP+ <=> Dihydrofolate + NADPH + H+ (R00939, EC 1.5.1.3). Catalysed by dihydrofolate reductase: TM1641.

PreQ1 biosynthesis, GTP => 7-Aminomethyl-7-deazaguanine (module M00988, partly present)
(1) GTP => Formamidopyrimidine nucleoside triphosphate. Reaction R00428 (TM0039), as in step 1 of module M00126.
(2) Formamidopyrimidine nucleoside triphosphate => 2,5-Diaminopyrimidine nucleoside triphosphate. Reaction R05046 (TM0039), as in step 2 of module M00126.
(3) 2,5-Diaminopyrimidine nucleoside triphosphate => 2,5-Diamino-6-(5'-triphosphoryl-3',4'-trihydroxy-2'-oxopentyl)-amino-4-oxopyrimidine. Reaction R05048 (TM0039), as in step 3 of module M00126.
(4) 2,5-Diamino-6-(5'-triphosphoryl-3',4'-trihydroxy-2'-oxopentyl)-amino-4-oxopyrimidine => 7,8-Dihydroneopterin 3'-triphosphate. Reaction R04639 (TM0039), as in step 4 of module M00126.
(5) 7,8-Dihydroneopterin 3'-triphosphate => 6-Carboxy-5,6,7,8-tetrahydropterin. 7,8-Dihydroneopterin 3'-triphosphate + H2O <=> 6-Carboxy-5,6,7,8-tetrahydropterin + Acetaldehyde + Triphosphate (R09959, EC 4.1.2.50). Catalysed by 6-pyruvoyltetrahydropterin/6-carboxytetrahydropterin synthase: TM0038.
(6) 6-Carboxy-5,6,7,8-tetrahydropterin => 7-Carboxy-7-carbaguanine. Reaction R10002. No gene is listed for this step.
(7) 7-Carboxy-7-carbaguanine => 7-Cyano-7-carbaguanine. Reaction R09978. No gene is listed for this step.
(8) 7-Cyano-7-carbaguanine => 7-Aminomethyl-7-carbaguanine. 7-Aminomethyl-7-carbaguanine + 2 NADP+ <=> 7-Cyano-7-carbaguanine + 2 NADPH + 2 H+ (R07605, EC 1.7.1.13). Catalysed by 7-cyano-7-deazaguanine reductase: TM0791.

Further reactions
  GTP => 2,5-Diamino-6-(5-phospho-D-ribosylamino)pyrimidin-4(3H)-one. GTP + 4 H2O <=> Formate + 2,5-Diamino-6-(5-phospho-D-ribosylamino)pyrimidin-4(3H)-one + 2 Orthophosphate (R00425, EC 3.5.4.25). Catalysed by 3,4-dihydroxy 2-butanone 4-phosphate synthase / GTP cyclohydrolase II: TM1826.
  7,8-Dihydroneopterin 3'-triphosphate => 6-Pyruvoyltetrahydropterin. 7,8-Dihydroneopterin 3'-triphosphate <=> 6-Pyruvoyltetrahydropterin + Triphosphate (R04286, EC 4.2.3.12). Catalysed by 6-pyruvoyltetrahydropterin/6-carboxytetrahydropterin synthase: TM0038.
  4-(beta-D-Ribofuranosyl)aniline 5'-phosphate + 6-Hydroxymethyl-7,8-dihydropterin diphosphate => N-[(7,8-Dihydropterin-6-yl)methyl]-4-(beta-D-ribofuranosyl)aniline 5'-phosphate. 6-Hydroxymethyl-7,8-dihydropterin diphosphate + 4-(beta-D-Ribofuranosyl)aniline 5'-phosphate <=> N-[(7,8-Dihydropterin-6-yl)methyl]-4-(beta-D-ribofuranosyl)aniline 5'-phosphate + Diphosphate (R10339, EC 2.5.1.105). Catalysed by 7,8-dihydropterin-6-yl-methyl-4-(beta-D-ribofuranosyl)aminobenzene 5'-phosphate synthase: TM1679.
  Dihydrofolate <=> Folate. Dihydrofolate + NAD+ <=> Folate + NADH + H+ (R02235, EC 1.5.1.3). Catalysed by dihydrofolate reductase: TM1641.
  Folate => Tetrahydrofolate. Tetrahydrofolate + 2 NAD+ <=> Folate + 2 NADH + 2 H+ (R00937, EC 1.5.1.3). Catalysed by dihydrofolate reductase: TM1641.
  Tetrahydrofolate <=> THF-L-glutamate. ATP + Tetrahydrofolate + L-Glutamate <=> ADP + Orthophosphate + THF-L-glutamate (R00942, EC 6.3.2.17). Catalysed by dihydrofolate synthase / folylpolyglutamate synthase: TM0166.
  Folate => Tetrahydrofolate. Tetrahydrofolate + 2 NADP+ <=> Folate + 2 NADPH + 2 H+ (R00940, EC 1.5.1.3). Catalysed by dihydrofolate reductase: TM1641.
  Dihydrofolate <=> Folate. Dihydrofolate + NADP+ <=> Folate + NADPH + H+ (R02236, EC 1.5.1.3). Catalysed by dihydrofolate reductase: TM1641.
  7,8-Dihydrobiopterin => Tetrahydrobiopterin. Tetrahydrobiopterin + NADP+ <=> 7,8-Dihydrobiopterin + NADPH + H+ (R11765, EC 1.5.1.3). Catalysed by dihydrofolate reductase: TM1641.
  THF-polyglutamate <=> THF-polyglutamate. ATP + THF-polyglutamate(n) + L-Glutamate <=> ADP + Orthophosphate + THF-polyglutamate(n+1) (R04241, EC 6.3.2.17). Catalysed by dihydrofolate synthase / folylpolyglutamate synthase: TM0166.

Compounds on the reference map, across all species
GTP; Tetrahydrofolate; 5-Phospho-alpha-D-ribose 1-diphosphate; 4-Hydroxybenzoate; Chorismate; Glycolaldehyde; Dihydrobiopterin; Tetrahydrobiopterin; Dihydrofolate; Folate; 4-Aminobenzoate; Sepiapterin; Dihydropteroate; 5,6,7,8-Tetrahydromethanopterin; 6-(Hydroxymethyl)-7,8-dihydropterin; 2,5-Diamino-6-(5-phospho-D-ribosylamino)pyrimidin-4(3H)-one; Pyrimidodiazepine; 7,8-Dihydrobiopterin; THF-polyglutamate; 6-Pyruvoyltetrahydropterin; 6-Lactoyl-5,6,7,8-tetrahydropterin; 6-Hydroxymethyl-7,8-dihydropterin diphosphate; 7,8-Dihydroneopterin; 7,8-Dihydroneopterin 3'-triphosphate; Formamidopyrimidine nucleoside triphosphate; 2,5-Diaminopyrimidine nucleoside triphosphate; Molybdopterin; Dihydroneopterin phosphate; Neopterin; 7,8-Dihydromethanopterin; 2,5-Diamino-6-(5'-triphosphoryl-3',4'-trihydroxy-2'-oxopentyl)-amino-4-oxopyrimidine; Biopterin; THF-L-glutamate; 4-Amino-4-deoxychorismate; 4a-Hydroxytetrahydrobiopterin; 7-Cyano-7-carbaguanine; 7-Aminomethyl-7-carbaguanine; Molybdoenzyme molybdenum cofactor; Precursor Z; Tetrahydrosarcinapterin; Adenylated molybdopterin; Guanylyl molybdenum cofactor; 6-Carboxy-5,6,7,8-tetrahydropterin; 7-Carboxy-7-carbaguanine; L-threo-Tetrahydrobiopterin; 4-(beta-D-Ribofuranosyl)aniline 5'-phosphate; N-[(7,8-Dihydropterin-6-yl)methyl]-4-(beta-D-ribofuranosyl)aniline 5'-phosphate; 7,8-Dihydroneopterin 2'-phosphate; 7,8-Dihydroneopterin 2',3'-cyclic phosphate; 5,6,7,8-Tetrahydromonapterin; 7,8-Dihydromonapterin; 7,8-Dihydroxanthopterin; 7,8-Dihydromonapterin 3'-triphosphate; 4-(beta-D-Ribofuranosyl)phenol 5'-phosphate; (8S)-3',8-Cyclo-7,8-dihydroguanosine 5'-triphosphate; Cytidylyl molybdenum cofactor; Thio-molybdenum cofactor; 6-(1'-Hydroxy-2'-oxopropyl)-tetrahydropterin

Related pathways
  Purine metabolism; Phenylalanine, tyrosine and tryptophan biosynthesis; One carbon pool by folate; Methane metabolism
